EMBL GEMs Streptococcus porci DSM 23759: Folate Metabolism
Organism: Streptococcus porci DSM 23759
7 reactions and 5 genes.
The model file names no subsystems; reactions are grouped by the subsystem or pathway that their identifiers have in BiGG, VMH, KEGG or MetaCyc, so a group may be only a fragment of its pathway.

1. Dihydrofolate reductase (DHFOR2)
   7,8-Dihydrofolate + NADP+ <=> NADPH + Folate  (cytosol)
   Genes: WP_027974449.1

2. Formate-tetrahydrofolate ligase (FTHFLi), EC 6.3.4.3
   ATP + Formate + 5,6,7,8-Tetrahydrofolate => 10-Formyltetrahydrofolate + ADP + Phosphate  (cytosol)
   Genes: WP_027973041.1 or WP_027974002.1

3. Methenyltetrahydrofolate cyclohydrolase (MTHFC), EC 3.5.4.9
   H2O + 5,10-Methenyltetrahydrofolate <=> 10-Formyltetrahydrofolate + H+  (cytosol)
   Genes: WP_027973041.1 or WP_027974002.1

4. Methylenetetrahydrofolate dehydrogenase (NADP) (MTHFD), EC 1.5.1.5
   5,10-Methylenetetrahydrofolate + NADP+ <=> 5,10-Methenyltetrahydrofolate + NADPH  (cytosol)
   Genes: WP_027973041.1

5. Tetrahydrofolate aminomethyltransferase (THFAT), EC 2.1.2.10
   H2O + 5,10-Methenyltetrahydrofolate => 5-Formyltetrahydrofolate + H+  (cytosol)
   Genes: WP_027972937.1

6. Aminomethyltransferase (FOMETRi), EC 2.1.2.10
   5-Formyltetrahydrofolate + H+ => H2O + 5,10-Methenyltetrahydrofolate  (cytosol)
   Genes: WP_027973689.1

7. 5 formethyltetrahydrofolate cyclo ligase (FTHFCL), EC 6.3.3.2
   5-Formyltetrahydrofolate + ATP => ADP + 5,10-Methenyltetrahydrofolate + Phosphate  (cytosol)
   Genes: WP_027973689.1